Organism: Mus musculus (translated from human by orthology)
Evidence: text mining, prediction, high-throughput screens or automatic expansion of pathway diagrams; not curated as such by hand

Text-mined or predicted regulation:
Hnf4a (Hepatocyte nuclear factor 4-alpha) induces transcription of [this gene product] [ExTRI, PAZAR, DoRothEA confidence D; PMID 15215241]
Hoxb7 (Homeobox protein Hox-B7) induces transcription of [this gene product] [ExTRI; PMID 12124393]
Mafb (Transcription factor MafB) induces transcription of [this gene product] [ExTRI; PMID 21098558]
Mybl1 induces transcription of [this gene product] [ExTRI; PMID 10692454]
Nr0b2 (Nuclear receptor subfamily 0 group B member 2) induces transcription of [this gene product] [GEREDB; PMID 18775915]
Prdm14 (PR domain zinc finger protein 14) regulates transcription of [this gene product] [PAZAR, DoRothEA confidence D; PMID 20953172]
Thra (Thyroid hormone receptor alpha) induces transcription of [this gene product] [ExTRI; PMID 11416151]
Tp53 (Cellular tumor antigen p53) represses transcription of [this gene product] [ExTRI, GEREDB, RegNetwork, TRED, DoRothEA confidence D; PMID 12270138]
Transcription factors without a cited paper, each regulates transcription of [this gene product]: Ctcf, Egr1, Gata3, Rara, Stat1, Tfap2c [PAZAR, DoRothEA confidence D]

Target: Cdx1
Identifier: P18111
Protein name: Homeobox protein CDX-1